Thiamine diphosphate biosynthesis in [Brevibacterium] flavum

Class: Cofactor biosynthesis. Proteins placed by automatic annotation (unreviewed entries).

Sub-pathway: 4-methyl-5-(2-phosphoethyl)-thiazole from 5-(2-hydroxyethyl)-4-methylthiazole
Step 1 of 1: hydroxyethylthiazole kinase (EC 2.7.1.50). Genes: thiM (YH66_07725, A0A0F6Z5U8)
  5-(2-hydroxyethyl)-4-methylthiazole + ATP = 4-methyl-5-(2-phosphooxyethyl)-thiazole + ADP + H(+) [RHEA:24212]

Sub-pathway: thiamine phosphate from 4-amino-2-methyl-5-diphosphomethylpyrimidine and 4-methyl-5-(2-phosphoethyl)-thiazole
Step 1 of 1: thiamine phosphate synthase (EC 2.5.1.3). Genes: thiE (YH66_09860, A0A0F6WQW2)
  4-methyl-5-(2-phosphooxyethyl)-thiazole + 4-amino-2-methyl-5-(diphosphooxymethyl)pyrimidine + H(+) = thiamine phosphate + diphosphate [RHEA:22328]
  2-(2-carboxy-4-methylthiazol-5-yl)ethyl phosphate + 4-amino-2-methyl-5-(diphosphooxymethyl)pyrimidine + 2 H(+) = thiamine phosphate + CO2 + diphosphate [RHEA:47848]
  2-[(2R,5Z)-2-carboxy-4-methylthiazol-5(2H)-ylidene]ethyl phosphate + 4-amino-2-methyl-5-(diphosphooxymethyl)pyrimidine + 2 H(+) = thiamine phosphate + CO2 + diphosphate [RHEA:47844]
Step 1 of 1: thiamine phosphate synthase (EC 2.5.1.3); hydroxymethylpyrimidine kinase (EC 2.7.1.49); phosphooxymethylpyrimidine kinase (EC 2.7.4.7). Genes: thiE (YH66_07720, A0A0F6WS16), YH66_15660 (A0A0F6Z7I1)
  2-(2-carboxy-4-methylthiazol-5-yl)ethyl phosphate + 4-amino-2-methyl-5-(diphosphooxymethyl)pyrimidine + 2 H(+) = thiamine phosphate + CO2 + diphosphate [RHEA:47848]
  4-methyl-5-(2-phosphooxyethyl)-thiazole + 4-amino-2-methyl-5-(diphosphooxymethyl)pyrimidine + H(+) = thiamine phosphate + diphosphate [RHEA:22328]
  2-[(2R,5Z)-2-carboxy-4-methylthiazol-5(2H)-ylidene]ethyl phosphate + 4-amino-2-methyl-5-(diphosphooxymethyl)pyrimidine + 2 H(+) = thiamine phosphate + CO2 + diphosphate [RHEA:47844]
  4-amino-5-hydroxymethyl-2-methylpyrimidine + ATP = 4-amino-2-methyl-5-(phosphooxymethyl)pyrimidine + ADP + H(+) [RHEA:23096]
  4-amino-2-methyl-5-(phosphooxymethyl)pyrimidine + ATP = 4-amino-2-methyl-5-(diphosphooxymethyl)pyrimidine + ADP [RHEA:19893]

Sub-pathway: thiamine diphosphate from thiamine phosphate
Step 1 of 1: thiamine-phosphate kinase (EC 2.7.4.16). Genes: thiL (YH66_07035, A0A0F6Z5E6)
  thiamine phosphate + ATP = thiamine diphosphate + ADP [RHEA:15913]

Not placed at a step:
Member: glycine oxidase (EC 1.4.3.19). Genes: YH66_09865 (A0A0F6Z716)
  glycine + O2 + H2O = glyoxylate + H2O2 + NH4(+) [RHEA:11532]
Member: thiazole synthase (EC 2.8.1.10). Genes: thiG (YH66_09875, A0A0F6Z5T2)
  [ThiS sulfur-carrier protein]-C-terminal-Gly-aminoethanethioate + 2-iminoacetate + 1-deoxy-D-xylulose 5-phosphate = [ThiS sulfur-carrier protein]-C-terminal Gly-Gly + 2-[(2R,5Z)-2-carboxy-4-methylthiazol-5(2H)-ylidene]ethyl phosphate + 2 H2O + H(+) [RHEA:26297]
